# Pag.B07G000971.2.v3.1
Organism: Populus alba x Populus glandulosa

Ligands in cell-cell communication lists:
1. Pag.A01G002892.1.v3.1: listed by PlantPhoneDB; from orthologs
2. Pag.A01G003151.1.v3.1: listed by PlantPhoneDB; from orthologs
3. Pag.A18G000272.1.v3.1: listed by PlantPhoneDB; from orthologs
4. Pag.B01G002651.1.v3.1: listed by PlantPhoneDB; from orthologs
5. Pag.B01G002914.1.v3.1: listed by PlantPhoneDB; from orthologs